RNA processing > organelle machinery > RNA modification > C-to-U RNA editing > PPR-type RNA editing factor activities > RNA editing factor (ECB2/VAC1)
Setaria viridis, MapMan bin assignment (PLAZA 5.0)

Identifier: 16.11.3.3.4.42
Parent bin: RNA processing > organelle machinery > RNA modification > C-to-U RNA editing > PPR-type RNA editing factor activities

Genes assigned to this bin (1):
- LOC117847932 (pentatricopeptide repeat-containing protein At1g15510, chloroplastic)
